Organism: Physcomitrium patens
Source: MapMan bin assignment (MapMan store resource 542)

Genes assigned to this bin (1):
- pp3c15_1420v3.1

MapMan bin: Vesicle trafficking > endocytic trafficking > ESCRT-mediated sorting > ESCRT-II complex > component VPS25
Identifier: 22.3.1.2.2
Parent bin: Vesicle trafficking > endocytic trafficking > ESCRT-mediated sorting > ESCRT-II complex
